Organism: Zea mays

Receptors in cell-cell communication lists:
A0A3L6E8C7: listed by PlantPhoneDB; from orthologs
B6TIC7: listed by PlantPhoneDB; from orthologs

Ligand: A0A3L6F2Z7